Organism: Cohnella terricola. Proteins placed by automatic annotation (unreviewed entries).

Member: pyridoxal 5'-phosphate synthase (glutamine hydrolyzing) (EC 4.3.3.6). Genes: pdxS (FPZ45_24215, A0A559J530)
  aldehydo-D-ribose 5-phosphate + D-glyceraldehyde 3-phosphate + L-glutamine = pyridoxal 5'-phosphate + L-glutamate + phosphate + 3 H2O + H(+) [RHEA:31507]
Member: pyridoxal 5'-phosphate synthase (glutamine hydrolyzing) (EC 4.3.3.6); glutaminase (EC 3.5.1.2). Genes: pdxT (FPZ45_24220, A0A559J526)
  aldehydo-D-ribose 5-phosphate + D-glyceraldehyde 3-phosphate + L-glutamine = pyridoxal 5'-phosphate + L-glutamate + phosphate + 3 H2O + H(+) [RHEA:31507]
  L-glutamine + H2O = L-glutamate + NH4(+) [RHEA:15889]

Pathway: pyridoxal 5'-phosphate biosynthesis (cofactor biosynthesis) in Cohnella terricola.
